Thiamine diphosphate biosynthesis in Lactobacillus equicursoris DSM 19284 = JCM 14600 = CIP 110162

Class: Cofactor biosynthesis. Proteins placed by automatic annotation (unreviewed entries).

Member: tRNA uracil 4-sulfurtransferase (EC 2.8.1.4). Genes: thiI (FC20_GL000276, A0A0R1M3K0)
  [ThiI sulfur-carrier protein]-S-sulfanyl-L-cysteine + a uridine in tRNA + 2 reduced [2Fe-2S]-[ferredoxin] + ATP + H(+) = [ThiI sulfur-carrier protein]-L-cysteine + a 4-thiouridine in tRNA + 2 oxidized [2Fe-2S]-[ferredoxin] + AMP + diphosphate [RHEA:24176]
  [ThiS sulfur-carrier protein]-C-terminal Gly-Gly-AMP + S-sulfanyl-L-cysteinyl-[cysteine desulfurase] + AH2 = [ThiS sulfur-carrier protein]-C-terminal-Gly-aminoethanethioate + L-cysteinyl-[cysteine desulfurase] + A + AMP + 2 H(+) [RHEA:43340]
